# RNA biosynthesis > organelle machinery > RNA polymerase activities > plastid-encoded RNA polymerase (PEP) complex > regulatory co-factor components > component TAC13

Organism: Actinidia chinensis
Source: MapMan bin assignment (PLAZA 5.0)

Genes assigned to this bin (1):
- Actinidia13799

Identifier: 15.6.1.2.3.4
Parent bin: RNA biosynthesis > organelle machinery > RNA polymerase activities > plastid-encoded RNA polymerase (PEP) complex > regulatory co-factor components
